Haecon_GEMv0.0 (haecon-GEM): Porphyrin metabolism
Organism: Haemonchus contortus
15 reactions and 6 genes.

reaction | equation | compartment | EC | gene rule | PMID
MAR04657 | 2-amino-3-oxoadipate + H+ => 5-aminolevulinate + CO2 | mitochondria | 2.3.1.37 | V3C99_009645 | 7592562
Cytochrome c apocytochrome-c-lyase | apocytochrome-C + heme => cytochrome-C | mitochondria | 4.4.1.17 | V3C99_010484 | -
MAR04768 | 6 H+ + uroporphyrin III <=> uroporphyrinogen III | cytosol | - | - | 11281297
MAR04769 | 6 H+ + uroporphyrin I <=> uroporphyrinogen III | cytosol | - | - | 11281297
MAR04770 | coproporphyrin III + 6 H+ <=> coproporphyrinogen III | cytosol | - | - | 11281297
MAR04771 | H2O + uroporphyrinogen I <=> hydroxymethylbilane | cytosol | - | - | -
MAR04773 | coproporphyrin I + 6 H+ <=> coproporphyrinogen I | cytosol | - | - | 11281297
Protoporphyrinogen Oxidase (Aerobic) | 1.5 O2 + protoporphyrinogen IX => 3 H2O + protoporphyrin | cytosol | - | - | 21749716
Ferrochelatase, Cytosol | Fe2+ + protoporphyrin => 2 H+ + heme | cytosol | - | - | 21749716
MAR09717 | globin + heme => hemoglobin | cytosol | - | - | -
MAR20091 | farnesyl-PP + H2O + heme => PPi + Fe(II)-heme o | cytosol | 2.5.1.-, 2.5.1.141 | V3C99_012881 | -
MAR20090 | H2O + heme + farnesyl-PP => PPi + Fe(II)-heme o | mitochondria | 2.5.1.-, 2.5.1.141 | V3C99_012881 | -
MAR20092 | H2O + farnesyl-PP + heme => PPi + Fe(II)-heme o | nucleus | 2.5.1.-, 2.5.1.141 | V3C99_012881 | -
Fe(II):oxygen oxidoreductase | 4 Fe2+ + 4 H+ + O2 => 4 Fe3+ + 2 H2O | extracellular | 1.16.3.1 | V3C99_006284 or V3C99_011252 | 16405854, 2154449, 9162052, 9722559
MAR06395 | ascorbate + 2 Fe3+ => dehydroascorbic acid + 2 Fe2+ + 2 H+ | extracellular | 1.-.-.- | V3C99_003056 | -

Genes: V3C99_006284, V3C99_011252, V3C99_009645, V3C99_010484, V3C99_003056, V3C99_012881